Lipoic acid metabolism - Glutamicibacter arilaitensis
KEGG pathway aai00785
Organism: Glutamicibacter arilaitensis (Prokaryotes > Bacteria > Actinomycetota > Glutamicibacter)
Derived from the reference map by orthology, which does not show that the pathway is active here.
Class: Metabolism > Metabolism of cofactors and vitamins

Pyruvate oxidation, pyruvate => acetyl-CoA (module M00307, complete in this genome)
1. Pyruvate + Thiamin diphosphate => 2-(alpha-Hydroxyethyl)thiamine diphosphate. Pyruvate + Thiamin diphosphate <=> 2-(alpha-Hydroxyethyl)thiamine diphosphate + CO2 (R00014, EC 1.2.4.1). Catalysed by pyruvate dehydrogenase E1 component: aceE (AARI_15320).
2. 2-(alpha-Hydroxyethyl)thiamine diphosphate + Enzyme N6-(lipoyl)lysine <=> [Dihydrolipoyllysine-residue acetyltransferase] S-acetyldihydrolipoyllysine + Thiamin diphosphate (R03270, EC 1.2.4.1). Catalysed by pyruvate dehydrogenase E1 component: aceE.
3. [Dihydrolipoyllysine-residue acetyltransferase] S-acetyldihydrolipoyllysine => Acetyl-CoA + Enzyme N6-(dihydrolipoyl)lysine. Acetyl-CoA + Enzyme N6-(dihydrolipoyl)lysine <=> CoA + [Dihydrolipoyllysine-residue acetyltransferase] S-acetyldihydrolipoyllysine (R02569, EC 2.3.1.12). Catalysed by pyruvate dehydrogenase E2 component (dihydrolipoyllysine-residue acetyltransferase): sucB (AARI_20280).
Alternative to steps 1-3: Pyruvate => Acetyl-CoA. Pyruvate + CoA + NAD+ <=> Acetyl-CoA + CO2 + NADH + H+ (R00209, EC 1.2.1.104). Catalysed by pyruvate dehydrogenase E1 component: aceE; dihydrolipoyl dehydrogenase: lpdA (AARI_20270); pyruvate dehydrogenase E2 component (dihydrolipoyllysine-residue acetyltransferase): sucB.
4. Enzyme N6-(dihydrolipoyl)lysine <=> Enzyme N6-(lipoyl)lysine. Enzyme N6-(dihydrolipoyl)lysine + NAD+ <=> Enzyme N6-(lipoyl)lysine + NADH + H+ (R07618, EC 1.8.1.4). Catalysed by dihydrolipoyl dehydrogenase: lpdA.

Lipoic acid biosynthesis, plants and bacteria, octanoyl-ACP => dihydrolipoyl-E2/H (module M00881, complete in this genome)
1. Octanoyl-[acp] => [Lipoyl-carrier protein E2]-N6-octanoyl-L-lysine. Octanoyl-[acp] + Lipoyl-carrier protein E2 <=> [Lipoyl-carrier protein E2]-N6-octanoyl-L-lysine + Acyl-carrier protein (R12427, EC 2.3.1.181). Catalysed by lipoyl(octanoyl) transferase: lipB (AARI_20310).
2. [Lipoyl-carrier protein E2]-N6-octanoyl-L-lysine => Enzyme N6-(dihydrolipoyl)lysine. [Lipoyl-carrier protein E2]-N6-octanoyl-L-lysine + [Fe-S] cluster scaffold protein carrying a [4Fe-4S]2+ cluster + 2 S-Adenosyl-L-methionine + 2 Reduced [2Fe-2S] ferredoxin + 8 H+ <=> Enzyme N6-(dihydrolipoyl)lysine + [Fe-S] cluster scaffold protein + 2 Hydrogen sulfide + 4 Fe2+ + 2 L-Methionine + 2 5'-Deoxyadenosine + 2 Oxidized [2Fe-2S] ferredoxin (R12423, EC 2.8.1.8). Catalysed by lipoyl synthase: lipA (AARI_20320).
3. From the substrate of step 1: Octanoyl-[acp] => [Glycine cleavage system H]-N6-octanoyl-L-lysine. Octanoyl-[acp] + Glycine cleavage system H <=> [Glycine cleavage system H]-N6-octanoyl-L-lysine + Acyl-carrier protein (R12428, EC 2.3.1.181). Catalysed by lipoyl(octanoyl) transferase: lipB.
4. [Glycine cleavage system H]-N6-octanoyl-L-lysine => Dihydrolipoylprotein. [Glycine cleavage system H]-N6-octanoyl-L-lysine + [Fe-S] cluster scaffold protein carrying a [4Fe-4S]2+ cluster + 2 S-Adenosyl-L-methionine + 2 Reduced [2Fe-2S] ferredoxin + 8 H+ <=> Dihydrolipoylprotein + [Fe-S] cluster scaffold protein + 2 Hydrogen sulfide + 4 Fe2+ + 2 L-Methionine + 2 5'-Deoxyadenosine + 2 Oxidized [2Fe-2S] ferredoxin (R12424, EC 2.8.1.8). Catalysed by lipoyl synthase: lipA.

Glycine cleavage system (module M00621, complete in this genome)
1. Glycine + Lipoylprotein <=> [Protein]-S8-aminomethyldihydrolipoyllysine + CO2 (R03425, EC 1.4.4.2). Catalysed by glycine cleavage system P protein (glycine dehydrogenase): gcvP (AARI_26220).
2. [Protein]-S8-aminomethyldihydrolipoyllysine + Tetrahydrofolate <=> Dihydrolipoylprotein + 5,10-Methylenetetrahydrofolate + Ammonia (R04125, EC 2.1.2.10). Catalysed by glycine cleavage system T protein (aminomethyltransferase): gcvT (AARI_26210).
3. Dihydrolipoylprotein <=> Lipoylprotein. Dihydrolipoylprotein + NAD+ <=> Lipoylprotein + NADH + H+ (R03815, EC 1.8.1.4). Catalysed by dihydrolipoyl dehydrogenase: lpdA.
4. From the substrate of step 2: Glycine + Tetrahydrofolate => Ammonia + 5,10-Methylenetetrahydrofolate. Glycine + Tetrahydrofolate + NAD+ <=> 5,10-Methylenetetrahydrofolate + Ammonia + CO2 + NADH + H+ (R01221, EC 1.4.1.27). Catalysed by glycine cleavage system P protein (glycine dehydrogenase): gcvP; dihydrolipoyl dehydrogenase: lpdA; glycine cleavage system T protein (aminomethyltransferase): gcvT; glycine cleavage system H protein: gcvH (AARI_26200).

Further reactions
Dihydrolipoylprotein => Enzyme N6-(dihydrolipoyl)lysine. Dihydrolipoylprotein + Lipoyl-carrier protein E2 <=> Glycine cleavage system H + Enzyme N6-(dihydrolipoyl)lysine (R12432, EC 2.3.1.204). Catalysed by lipoyl-[GcvH]:protein N-lipoyltransferase: AARI_17750.
Links Enzyme N6-(dihydrolipoyl)lysine + 2-Methylpropanoyl-CoA and [Dihydrolipoyllysine-residue (2-methylpropanoyl)transferase] S-(2-methylpropanoyl)dihydrolipoyllysine. 2-Methylpropanoyl-CoA + Enzyme N6-(dihydrolipoyl)lysine <=> CoA + [Dihydrolipoyllysine-residue (2-methylpropanoyl)transferase] S-(2-methylpropanoyl)dihydrolipoyllysine (R02662, EC 2.3.1.168). Catalysed by 2-oxoisovalerate dehydrogenase E2 component (dihydrolipoyl transacylase): AARI_09810, AARI_24250, AARI_28690.
Links Enzyme N6-(dihydrolipoyl)lysine + (S)-2-Methylbutanoyl-CoA and [Dihydrolipoyllysine-residue (2-methylpropanoyl)transferase] S-(2-methylbutanoyl)dihydrolipoyllysine. (S)-2-Methylbutanoyl-CoA + Enzyme N6-(dihydrolipoyl)lysine <=> CoA + [Dihydrolipoyllysine-residue (2-methylpropanoyl)transferase] S-(2-methylbutanoyl)dihydrolipoyllysine (R03174, EC 2.3.1.168). Catalysed by 2-oxoisovalerate dehydrogenase E2 component (dihydrolipoyl transacylase): AARI_09810, AARI_24250, AARI_28690.
Links Enzyme N6-(dihydrolipoyl)lysine + 3-Methylbutanoyl-CoA and [Dihydrolipoyllysine-residue (2-methylpropanoyl)transferase] S-(3-methylbutanoyl)dihydrolipoyllysine. 3-Methylbutanoyl-CoA + Enzyme N6-(dihydrolipoyl)lysine <=> CoA + [Dihydrolipoyllysine-residue (2-methylpropanoyl)transferase] S-(3-methylbutanoyl)dihydrolipoyllysine (R04097, EC 2.3.1.168). Catalysed by 2-oxoisovalerate dehydrogenase E2 component (dihydrolipoyl transacylase): AARI_09810, AARI_24250, AARI_28690.
2-Oxoglutarate + Thiamin diphosphate => 3-Carboxy-1-hydroxypropyl-ThPP. 2-Oxoglutarate + Thiamin diphosphate <=> 3-Carboxy-1-hydroxypropyl-ThPP + CO2 (R00621, EC 1.2.4.2). Catalysed by multifunctional 2-oxoglutarate metabolism enzyme: sucA (AARI_12350).
3-Carboxy-1-hydroxypropyl-ThPP + Enzyme N6-(lipoyl)lysine <=> [Dihydrolipoyllysine-residue succinyltransferase] S-succinyldihydrolipoyllysine + Thiamin diphosphate (R03316, EC 1.2.4.2). Catalysed by multifunctional 2-oxoglutarate metabolism enzyme: sucA.
Links Thiamin diphosphate + 3-Methyl-2-oxobutanoic acid and 2-Methyl-1-hydroxypropyl-ThPP. 3-Methyl-2-oxobutanoic acid + Thiamin diphosphate <=> 2-Methyl-1-hydroxypropyl-ThPP + CO2 (R07599, EC 1.2.4.4). Catalysed by 2-oxoisovalerate dehydrogenase E1 component subunit alpha: AARI_09790, AARI_24270, AARI_28710; 2-oxoisovalerate dehydrogenase E1 component subunit beta: AARI_09800, AARI_24260, AARI_28700.
Links 2-Methyl-1-hydroxypropyl-ThPP + Enzyme N6-(lipoyl)lysine and Thiamin diphosphate + [Dihydrolipoyllysine-residue (2-methylpropanoyl)transferase] S-(2-methylpropanoyl)dihydrolipoyllysine. 2-Methyl-1-hydroxypropyl-ThPP + Enzyme N6-(lipoyl)lysine <=> [Dihydrolipoyllysine-residue (2-methylpropanoyl)transferase] S-(2-methylpropanoyl)dihydrolipoyllysine + Thiamin diphosphate (R07600, EC 1.2.4.4). Catalysed by 2-oxoisovalerate dehydrogenase E1 component subunit alpha: AARI_09790, AARI_24270, AARI_28710; 2-oxoisovalerate dehydrogenase E1 component subunit beta: AARI_09800, AARI_24260, AARI_28700.
Links Thiamin diphosphate + 4-Methyl-2-oxopentanoate and 3-Methyl-1-hydroxybutyl-ThPP. 4-Methyl-2-oxopentanoate + Thiamin diphosphate <=> 3-Methyl-1-hydroxybutyl-ThPP + CO2 (R07601, EC 1.2.4.4). Catalysed by 2-oxoisovalerate dehydrogenase E1 component subunit alpha: AARI_09790, AARI_24270, AARI_28710; 2-oxoisovalerate dehydrogenase E1 component subunit beta: AARI_09800, AARI_24260, AARI_28700.
Links 3-Methyl-1-hydroxybutyl-ThPP + Enzyme N6-(lipoyl)lysine and Thiamin diphosphate + [Dihydrolipoyllysine-residue (2-methylpropanoyl)transferase] S-(3-methylbutanoyl)dihydrolipoyllysine. 3-Methyl-1-hydroxybutyl-ThPP + Enzyme N6-(lipoyl)lysine <=> [Dihydrolipoyllysine-residue (2-methylpropanoyl)transferase] S-(3-methylbutanoyl)dihydrolipoyllysine + Thiamin diphosphate (R07602, EC 1.2.4.4). Catalysed by 2-oxoisovalerate dehydrogenase E1 component subunit alpha: AARI_09790, AARI_24270, AARI_28710; 2-oxoisovalerate dehydrogenase E1 component subunit beta: AARI_09800, AARI_24260, AARI_28700.
Links Thiamin diphosphate + (S)-3-Methyl-2-oxopentanoic acid and 2-Methyl-1-hydroxybutyl-ThPP. (S)-3-Methyl-2-oxopentanoic acid + Thiamin diphosphate <=> 2-Methyl-1-hydroxybutyl-ThPP + CO2 (R07603, EC 1.2.4.4). Catalysed by 2-oxoisovalerate dehydrogenase E1 component subunit alpha: AARI_09790, AARI_24270, AARI_28710; 2-oxoisovalerate dehydrogenase E1 component subunit beta: AARI_09800, AARI_24260, AARI_28700.
Links 2-Methyl-1-hydroxybutyl-ThPP + Enzyme N6-(lipoyl)lysine and Thiamin diphosphate + [Dihydrolipoyllysine-residue (2-methylpropanoyl)transferase] S-(2-methylbutanoyl)dihydrolipoyllysine. 2-Methyl-1-hydroxybutyl-ThPP + Enzyme N6-(lipoyl)lysine <=> [Dihydrolipoyllysine-residue (2-methylpropanoyl)transferase] S-(2-methylbutanoyl)dihydrolipoyllysine + Thiamin diphosphate (R07604, EC 1.2.4.4). Catalysed by 2-oxoisovalerate dehydrogenase E1 component subunit alpha: AARI_09790, AARI_24270, AARI_28710; 2-oxoisovalerate dehydrogenase E1 component subunit beta: AARI_09800, AARI_24260, AARI_28700.
[Dihydrolipoyllysine-residue succinyltransferase] S-succinyldihydrolipoyllysine => Succinyl-CoA + Enzyme N6-(dihydrolipoyl)lysine. Succinyl-CoA + Enzyme N6-(dihydrolipoyl)lysine <=> CoA + [Dihydrolipoyllysine-residue succinyltransferase] S-succinyldihydrolipoyllysine (R02570, EC 2.3.1.61). Catalysed by multifunctional 2-oxoglutarate metabolism enzyme: sucA.
(R)-Lipoate => Lipoyl-AMP. ATP + (R)-Lipoate <=> Diphosphate + Lipoyl-AMP (R07770, EC 6.3.1.20). Catalysed by lipoate---protein ligase: lplA (AARI_16020).
Octanoic acid => [Lipoyl-carrier protein E2]-N6-octanoyl-L-lysine. ATP + Octanoic acid + Lipoyl-carrier protein E2 <=> [Lipoyl-carrier protein E2]-N6-octanoyl-L-lysine + AMP + Diphosphate (R12429, EC 6.3.1.20). Catalysed by lipoate---protein ligase: lplA.
(R)-Lipoate => Lipoylprotein. ATP + (R)-Lipoate + Glycine cleavage system H <=> Lipoylprotein + AMP + Diphosphate (R12433, EC 6.3.1.20). Catalysed by lipoate---protein ligase: lplA.
Dihydrolipoate => Dihydrolipoyl-AMP. ATP + Dihydrolipoate <=> Dihydrolipoyl-AMP + Diphosphate (R12434). Catalysed by lipoate---protein ligase: lplA.
(R)-Lipoate => Enzyme N6-(lipoyl)lysine. ATP + (R)-Lipoate + Lipoyl-carrier protein E2 <=> Enzyme N6-(lipoyl)lysine + AMP + Diphosphate (R12449, EC 6.3.1.20). Catalysed by lipoate---protein ligase: lplA.

Modules complete in this genome
Glycine cleavage system (M00621)
Pyruvate oxidation, pyruvate => acetyl-CoA (M00307)
Lipoic acid biosynthesis, plants and bacteria, octanoyl-ACP => dihydrolipoyl-E2/H (M00881)
